N-Glycan biosynthesis - Malassezia globosa
KEGG pathway mgl00510
Organism: Malassezia globosa (Eukaryotes > Fungi > Basidiomycetes > Malasseziomycetes)
Projected from a reference pathway through KEGG orthologs, so not all of it need apply to this organism.
Class: Metabolism > Glycan biosynthesis and metabolism

N-glycans or asparagine-linked glycans are major constituents of glycoproteins in eukaryotes. N-glycans are covalently attached to asparagine with the consensus sequence of Asn-X-Ser/Thr by an N-glycosidic bond, GlcNAc b1- Asn. Biosynthesis of N-glycans begins on the cytoplasmic face of the ER membrane with the transferase reaction of UDP-GlcNAc and the lipid-like precursor P-Dol (dolichol phosphate) to generate GlcNAc a1- PP-Dol. After sequential addition of monosaccharides by ALG glycosyltransferases, the N-glycan precursor is attached by the OST (oligosaccharyltransferase) complex to the polypeptide chain that is being synthesized and translocated through the ER membrane. The protein-bound N-glycan precursor is subsequently trimmed, extended, and modified in the ER and Golgi by a complex series of reactions catalyzed by membrane-bound glycosidases and glycosyltransferases. N-glycans thus synthesized are classified into three types: high-mannose type, complex type, and hybrid type. Defects in N-glycan biosynthesis lead to a variety of human diseases known as congenital disorders of glycosylation.

## N-glycan precursor biosynthesis (module M00055, partly present)
1. Dolichyl phosphate => N-Acetyl-D-glucosaminyldiphosphodolichol. UDP-N-acetyl-alpha-D-glucosamine + Dolichyl phosphate <=> UMP + N-Acetyl-D-glucosaminyldiphosphodolichol (R05969, EC 2.7.8.15). Catalysed by UDP-N-acetylglucosamine--dolichyl-phosphate N-acetylglucosaminephosphotransferase: MGL_3398.
2. N-Acetyl-D-glucosaminyldiphosphodolichol => N,N'-Chitobiosyldiphosphodolichol. UDP-N-acetyl-D-glucosamine + N-Acetyl-D-glucosaminyldiphosphodolichol <=> UDP + N,N'-Chitobiosyldiphosphodolichol (R05970, EC 2.4.1.141). Catalysed by beta-1,4-N-acetylglucosaminyltransferase: MGL_4144.
3. N,N'-Chitobiosyldiphosphodolichol => (GlcNAc)2 (Man)1 (PP-Dol)1. GDP-D-mannose + N,N'-Chitobiosyldiphosphodolichol <=> GDP + G00003 (R05972, EC 2.4.1.142). Catalysed by beta-1,4-mannosyltransferase: MGL_3730.
4. (GlcNAc)2 (Man)1 (PP-Dol)1 => (GlcNAc)2 (Man)2 (PP-Dol)1. GDP-D-mannose + G00003 <=> GDP + G00004 (R05973, EC 2.4.1.132). Catalysed by alpha-1,3/alpha-1,6-mannosyltransferase: MGL_1050.
5. (GlcNAc)2 (Man)2 (PP-Dol)1 => (GlcNAc)2 (Man)3 (PP-Dol)1. GDP-D-mannose + G00004 <=> GDP + G00005 (R06238, EC 2.4.1.257). Catalysed by alpha-1,3/alpha-1,6-mannosyltransferase: MGL_1050.
6. (GlcNAc)2 (Man)3 (PP-Dol)1 => (GlcNAc)2 (Man)4 (PP-Dol)1. G00005 + GDP-D-mannose <=> G10526 + GDP (R06127, EC 2.4.1.131). Catalysed by alpha-1,2-mannosyltransferase: MGL_1160.
7. (GlcNAc)2 (Man)4 (PP-Dol)1 => (GlcNAc)2 (Man)5 (PP-Dol)1. G10526 + GDP-D-mannose <=> G00006 + GDP (R06128, EC 2.4.1.131). Catalysed by alpha-1,2-mannosyltransferase: MGL_1160.
8. (GlcNAc)2 (Man)5 (PP-Dol)1 => (GlcNAc)2 (Man)6 (PP-Dol)1. Reaction R06258. No gene is listed for this step.
9. (GlcNAc)2 (Man)6 (PP-Dol)1 => (GlcNAc)2 (Man)7 (PP-Dol)1. Dolichyl phosphate D-mannose + G10595 <=> Dolichyl phosphate + G10596 (R06259, EC 2.4.1.259). Catalysed by alpha-1,2-mannosyltransferase: MGL_3788.
10. (GlcNAc)2 (Man)7 (PP-Dol)1 => (GlcNAc)2 (Man)8 (PP-Dol)1. Dolichyl phosphate D-mannose + G10596 <=> Dolichyl phosphate + G10597 (R06260, EC 2.4.1.260). Catalysed by alpha-1,6-mannosyltransferase: MGL_2261.
11. (GlcNAc)2 (Man)8 (PP-Dol)1 => (GlcNAc)2 (Man)9 (PP-Dol)1. Dolichyl phosphate D-mannose + G10597 <=> Dolichyl phosphate + G00007 (R06261, EC 2.4.1.261). Catalysed by alpha-1,2-mannosyltransferase: MGL_3788.
12. From the substrate of step 1: Dolichyl phosphate => Dolichyl beta-D-glucosyl phosphate. UDP-glucose + Dolichyl phosphate <=> UDP + Dolichyl beta-D-glucosyl phosphate (R01005, EC 2.4.1.117). Catalysed by dolichyl-phosphate beta-glucosyltransferase: MGL_2489.
13. Dolichyl beta-D-glucosyl phosphate + (GlcNAc)2 (Man)9 (PP-Dol)1 => (Glc)1 (GlcNAc)2 (Man)9 (PP-Dol)1. Dolichyl D-glucosyl phosphate + G00007 <=> Dolichyl phosphate + G10598 (R06262, EC 2.4.1.267). Catalysed by alpha-1,3-glucosyltransferase: MGL_2343.
14. (Glc)1 (GlcNAc)2 (Man)9 (PP-Dol)1 => (Glc)2 (GlcNAc)2 (Man)9 (PP-Dol)1. Dolichyl D-glucosyl phosphate + G10598 <=> Dolichyl phosphate + G10599 (R06263, EC 2.4.1.265). Catalysed by alpha-1,3-glucosyltransferase: MGL_0397.
15. (Glc)2 (GlcNAc)2 (Man)9 (PP-Dol)1 => (Glc)3 (GlcNAc)2 (Man)9 (PP-Dol)1. Reaction R06264. No gene is listed for this step.

## Further reactions
  (Glc)3 (GlcNAc)2 (Man)9 (Asn)1 => (Glc)2 (GlcNAc)2 (Man)9 (Asn)1. H2O + G00009 <=> beta-D-Glucose + G00171 (R05979, EC 3.2.1.106). Catalysed by mannosyl-oligosaccharide glucosidase: MGL_1071.
  (GlcNAc)2 (Man)8 (Asn)1 => (GlcNAc)2 (Man)5 (Asn)1. G10694 + 3 H2O <=> G00012 + 3 D-Mannose (R12479, EC 3.2.1.113). Catalysed by mannosyl-oligosaccharide alpha-1,2-mannosidase: MGL_1324, MGL_4045.
  (Glc)3 (GlcNAc)2 (Man)9 (PP-Dol)1 + Protein asparagine => Dolichyl diphosphate + (Glc)3 (GlcNAc)2 (Man)9 (Asn)1. Protein asparagine + G00008 <=> Dolichyl diphosphate + G00009 (R05976, EC 2.4.99.18). Catalysed by dolichyl-diphosphooligosaccharide---protein glycosyltransferase: MGL_3807; dolichyl-diphosphooligosaccharide---protein glycosyltransferase subunit 1 (ribophorin I): MGL_0777; dolichyl-diphosphooligosaccharide---protein glycosyltransferase subunit DAD1/OST2: MGL_3050; dolichyl-diphosphooligosaccharide---protein glycosyltransferase subunit 3/6: MGL_2445; dolichyl-diphosphooligosaccharide---protein glycosyltransferase subunit DDOST/WBP1: MGL_0809.
  GDP-mannose + Dolichyl phosphate => Dolichyl phosphate D-mannose. GDP-mannose + Dolichyl phosphate <=> GDP + Dolichyl phosphate D-mannose (R01009, EC 2.4.1.83). Catalysed by dolichol-phosphate mannosyltransferase: MGL_2948.
  Dolichyl diphosphate => Dolichyl phosphate. Dolichyl diphosphate + H2O <=> Dolichyl phosphate + Orthophosphate (R01004, EC 3.6.1.43). Catalysed by dolichyldiphosphatase: MGL_2382.

## Compounds on the reference map, across all species
GDP-mannose; Dolichyl phosphate; Dolichol; Dolichyl diphosphate; Dolichyl beta-D-glucosyl phosphate; Protein asparagine; Dolichyl phosphate D-mannose; Polyprenol; N-Acetyl-D-glucosaminyldiphosphodolichol; N,N'-Chitobiosyldiphosphodolichol; (GlcNAc)2 (Man)1 (PP-Dol)1; (GlcNAc)2 (Man)2 (PP-Dol)1; (GlcNAc)2 (Man)3 (PP-Dol)1; (GlcNAc)2 (Man)5 (PP-Dol)1; (GlcNAc)2 (Man)9 (PP-Dol)1; (Glc)3 (GlcNAc)2 (Man)9 (PP-Dol)1; (Glc)3 (GlcNAc)2 (Man)9 (Asn)1; (Glc)1 (GlcNAc)2 (Man)9 (Asn)1; (GlcNAc)2 (Man)9 (Asn)1; (GlcNAc)2 (Man)5 (Asn)1; (GlcNAc)3 (Man)5 (Asn)1; (GlcNAc)3 (Man)3 (Asn)1; (GlcNAc)4 (Man)3 (Asn)1; Core fucose; (Gal)2 (GlcNAc)4 (LFuc)1 (Man)3 (Asn)1; DS 3; (GlcNAc)5 (Man)3 (Asn)1; (GlcNAc)5 (Man)3 (Asn)1; (GlcNAc)6 (Man)3 (Asn)1; (GlcNAc)7 (Man)3 (Asn)1; (Glc)2 (GlcNAc)2 (Man)9 (Asn)1; (GlcNAc)2 (Man)4 (PP-Dol)1; (GlcNAc)2 (Man)6 (PP-Dol)1; (GlcNAc)2 (Man)7 (PP-Dol)1; (GlcNAc)2 (Man)8 (PP-Dol)1; (Glc)1 (GlcNAc)2 (Man)9 (PP-Dol)1; (Glc)2 (GlcNAc)2 (Man)9 (PP-Dol)1; (GlcNAc)2 (Man)8 (Asn)1

## Related pathways
  Fructose and mannose metabolism; Various types of N-glycan biosynthesis; Mannose type O-glycan biosynthesis; Amino sugar and nucleotide sugar metabolism; Glycosylphosphatidylinositol (GPI)-anchor biosynthesis; Terpenoid backbone biosynthesis
